AGORA2 Paeniclostridium sordellii W2948: Glycerophospholipid metabolism (part 2 of 2)
Organism: Paeniclostridium sordellii W2948
148 reactions and 19 genes.
Reactions are grouped by the subsystem they have in other AGORA2 strains.

- CDP-1,2-dianteisoheptadecanoylglycerol (14-methyl-hexadecanoyl, anteiso-C17) + L-serine -> CMP + H+ + Phosphatidylserine (14-methyl-hexadecanoyl, anteiso-C17) in the cytoplasm. anteisoheptadecanoyl-CDPdiacylglycerol-serine O-phosphatidyltransferase (EC 2.7.8.8), no gene assigned.
- H+ + Phosphatidylserine (14-methyl-hexadecanoyl, anteiso-C17) -> CO2 + Phosphatidylethanolamine (14-methyl-hexadecanoyl, anteiso-C17) in the cytoplasm. anteisoheptadecanoyl-phosphatidylserine decarboxylase (EC 4.1.1.65), no gene assigned.
- Glycerol 3-phosphate + H+ + fa1coa,Iso-C14:0 CoA Isotetradecanoyl-CoA -> 1-isotetradecanoyl-sn-glycerol 3-phosphate (12-methyl-tridecanoyl, iso-C14) + CoA in the cytoplasm. isotetradecanoyl-glycerol-3-phosphate O-acyltransferase (EC 2.3.1.15), encoded by Paeniclostridium_sordellii_W2948__.RAST.CDS.2300 and Paeniclostridium_sordellii_W2948__.RAST.CDS.2247.
- 1-isotetradecanoyl-sn-glycerol 3-phosphate (12-methyl-tridecanoyl, iso-C14) + fa1coa,Iso-C14:0 CoA Isotetradecanoyl-CoA -> CoA + H+ + 1,2-diisotetradecanoyl-sn-glycerol 3-phosphate (12-methyl-tridecanoyl, iso-C14) in the cytoplasm. isotetradecanoyl-1-acylglycerol-3-phosphate O-acyltransferase (EC 2.3.1.51), encoded by Paeniclostridium_sordellii_W2948__.RAST.CDS.258 or Paeniclostridium_sordellii_W2948__.RAST.CDS.225.
- CTP + H+ + 1,2-diisotetradecanoyl-sn-glycerol 3-phosphate (12-methyl-tridecanoyl, iso-C14) -> CDP-1,2-diisotetradecanoylglycerol (12-methyl-tridecanoyl, iso-C14) + Diphosphate in the cytoplasm. isotetradecanoyl-phosphatidate cytidylyltransferase (EC 2.7.7.41), encoded by Paeniclostridium_sordellii_W2948__.RAST.CDS.914.
- CDP-1,2-diisotetradecanoylglycerol (12-methyl-tridecanoyl, iso-C14) + Glycerol 3-phosphate -> CMP + H+ + Phosphatidylglycerophosphate (12-methyltridecanoyl, iso-C14) in the cytoplasm. isotetradecanoyl-CDPdiacylglycerolsn-glycerol-3-phosphate 3-phosphatidyltransferase (EC 2.7.8.5), encoded by Paeniclostridium_sordellii_W2948__.RAST.CDS.2019 or Paeniclostridium_sordellii_W2948__.RAST.CDS.927.
- Glycerol 3-phosphate + H+ + fa3coa,Iso-C15:0 CoA Isopentadecanoyl-CoA -> 1-isopentadecanoyl-sn-glycerol 3-phosphate (13-methyl-tetradecanoyl, iso-C15) + CoA in the cytoplasm. isopentadecanoyl-glycerol-3-phosphate O-acyltransferase (EC 2.3.1.15), encoded by Paeniclostridium_sordellii_W2948__.RAST.CDS.2247 and Paeniclostridium_sordellii_W2948__.RAST.CDS.2300.
- 1-isopentadecanoyl-sn-glycerol 3-phosphate (13-methyl-tetradecanoyl, iso-C15) + fa3coa,Iso-C15:0 CoA Isopentadecanoyl-CoA -> CoA + H+ + 1,2-diisopentadecanoyl-sn-glycerol 3-phosphate (13-methyl-tetradecanoyl, iso-C15) in the cytoplasm. isopentadecanoyl-1-acylglycerol-3-phosphate O-acyltransferase (EC 2.3.1.51), encoded by Paeniclostridium_sordellii_W2948__.RAST.CDS.258 or Paeniclostridium_sordellii_W2948__.RAST.CDS.225.
- CTP + H+ + 1,2-diisopentadecanoyl-sn-glycerol 3-phosphate (13-methyl-tetradecanoyl, iso-C15) -> CDP-1,2-diisopentadecanoylglycerol (13-methyl-tetradecanoyl, iso-C15) + Diphosphate in the cytoplasm. isopentadecanoyl-phosphatidate cytidylyltransferase (EC 2.7.7.41), encoded by Paeniclostridium_sordellii_W2948__.RAST.CDS.914.
- CDP-1,2-diisopentadecanoylglycerol (13-methyl-tetradecanoyl, iso-C15) + Glycerol 3-phosphate -> CMP + H+ + Phosphatidylglycerophosphate (13-methyltetradecanoyl, iso-C15) in the cytoplasm. isopentadecanoyl-CDPdiacylglycerolsn-glycerol-3-phosphate 3-phosphatidyltransferase (EC 2.7.8.5), encoded by Paeniclostridium_sordellii_W2948__.RAST.CDS.2019 or Paeniclostridium_sordellii_W2948__.RAST.CDS.927.
- Glycerol 3-phosphate + H+ + fa6coa,Iso-C16:0 CoA Isohexadecanoyl-CoA -> 1-isohexadecanoyl-sn-glycerol 3-phosphate (14-methyl-pentadecanoyl, iso-C16) + CoA in the cytoplasm. isohexadecanoyl-glycerol-3-phosphate O-acyltransferase (EC 2.3.1.15), encoded by Paeniclostridium_sordellii_W2948__.RAST.CDS.2247 and Paeniclostridium_sordellii_W2948__.RAST.CDS.2300.
- 1-isohexadecanoyl-sn-glycerol 3-phosphate (14-methyl-pentadecanoyl, iso-C16) + fa6coa,Iso-C16:0 CoA Isohexadecanoyl-CoA -> CoA + H+ + 1,2-diisohexadecanoyl-sn-glycerol 3-phosphate (14-methyl-pentadecanoyl, iso-C16) in the cytoplasm. isohexadecanoyl-1-acylglycerol-3-phosphate O-acyltransferase (EC 2.3.1.51), encoded by Paeniclostridium_sordellii_W2948__.RAST.CDS.225 or Paeniclostridium_sordellii_W2948__.RAST.CDS.258.
- CTP + H+ + 1,2-diisohexadecanoyl-sn-glycerol 3-phosphate (14-methyl-pentadecanoyl, iso-C16) -> CDP-1,2-diisohexadecanoylglycerol (14-methyl-pentadecanoyl, iso-C16) + Diphosphate in the cytoplasm. isohexadecanoyl-phosphatidate cytidylyltransferase (EC 2.7.7.41), encoded by Paeniclostridium_sordellii_W2948__.RAST.CDS.914.
- CDP-1,2-diisohexadecanoylglycerol (14-methyl-pentadecanoyl, iso-C16) + Glycerol 3-phosphate -> CMP + H+ + Phosphatidylglycerophosphate (14-methylpentadecanoyl, iso-C16) in the cytoplasm. isohexadecanoyl-CDPdiacylglycerolsn-glycerol-3-phosphate 3-phosphatidyltransferase (EC 2.7.8.5), encoded by Paeniclostridium_sordellii_W2948__.RAST.CDS.927 or Paeniclostridium_sordellii_W2948__.RAST.CDS.2019.
- Glycerol 3-phosphate + fa11coa, Iso-C17:0 CoA Isoheptadecanoyl-CoA -> 1-isoheptadecanoyl-sn-glycerol 3-phosphate (15-methyl-hexadecanoyl, iso-C17) + CoA in the cytoplasm. isoheptadecanoyl-glycerol-3-phosphate O-acyltransferase (EC 2.3.1.15), encoded by Paeniclostridium_sordellii_W2948__.RAST.CDS.2247 and Paeniclostridium_sordellii_W2948__.RAST.CDS.2300.
- 1-isoheptadecanoyl-sn-glycerol 3-phosphate (15-methyl-hexadecanoyl, iso-C17) + fa11coa, Iso-C17:0 CoA Isoheptadecanoyl-CoA -> CoA + 1,2-diisoheptadecanoyl-sn-glycerol 3-phosphate (15-methyl-hexadecanoyl, iso-C17) in the cytoplasm. isoheptadecanoyl-1-acylglycerol-3-phosphate O-acyltransferase (EC 2.3.1.51), encoded by Paeniclostridium_sordellii_W2948__.RAST.CDS.258 or Paeniclostridium_sordellii_W2948__.RAST.CDS.225.
- CTP + H+ + 1,2-diisoheptadecanoyl-sn-glycerol 3-phosphate (15-methyl-hexadecanoyl, iso-C17) -> CDP-1,2-diisoheptadecanoylglycerol (15-methyl-hexadecanoyl, iso-C17) + Diphosphate in the cytoplasm. isoheptadecanoyl-phosphatidate cytidylyltransferase (EC 2.7.7.41), encoded by Paeniclostridium_sordellii_W2948__.RAST.CDS.914.
- CDP-1,2-diisoheptadecanoylglycerol (15-methyl-hexadecanoyl, iso-C17) + Glycerol 3-phosphate -> CMP + H+ + Phosphatidylglycerophosphate (15-methyl-hexadecanoyl, iso-C17) in the cytoplasm. isoheptadecanoyl-CDPdiacylglycerolsn-glycerol-3-phosphate 3-phosphatidyltransferase (EC 2.7.8.5), encoded by Paeniclostridium_sordellii_W2948__.RAST.CDS.2019 or Paeniclostridium_sordellii_W2948__.RAST.CDS.927.
- H2O + Phosphatidylglycerophosphate (15-methyl-hexadecanoyl, iso-C17) -> Phosphatidylglycerol (15-methyl-hexadecanoyl, iso-C17) + phosphate in the cytoplasm. isoheptadecanoyl-Phosphatidylglycerophosphate phosphohydrolase (EC 3.1.3.27), no gene assigned.
- CDP-1,2-diisoheptadecanoylglycerol (15-methyl-hexadecanoyl, iso-C17) + L-serine -> CMP + H+ + Phosphatidylserine (15-methyl-hexadecanoyl, iso-C17) in the cytoplasm. isoheptadecanoyl-CDPdiacylglycerol-serine O-phosphatidyltransferase (EC 2.7.8.8), no gene assigned.
- H+ + Phosphatidylserine (15-methyl-hexadecanoyl, iso-C17) -> CO2 + Phosphatidylethanolamine (15-methyl-hexadecanoyl, iso-C17) in the cytoplasm. isoheptadecanoyl-phosphatidylserine decarboxylase (EC 4.1.1.65), no gene assigned.
- CTP + Glycerol 3-phosphate + H+ -> CDPglycerol + Diphosphate in the cytoplasm. glycerol-3-phosphate cytidylyltransferase (EC 2.7.7.39), no gene assigned.
- Glycerol 3-phosphate + NADP+ -> Dihydroxyacetone phosphate + H+ + NADPH in the cytoplasm. glycerol-3-phosphate dehydrogenase (NADP) (EC 1.1.1.94), encoded by Paeniclostridium_sordellii_W2948__.RAST.CDS.2299.
- CDP-1,2-dioctadecanoylglycerol + L-serine -> CMP + H+ + phosphatidylserine (dioctadecanoyl, n-C18:0) in the cytoplasm. Phosphatidylserine syntase (n-C18:0) (EC 2.7.8.8), no gene assigned.
- H+ + phosphatidylserine (dioctadecanoyl, n-C18:0) -> CO2 + phosphatidylethanolamine (dioctadecanoyl, n-C18:0) in the cytoplasm. Phosphatidylserine decarboxylase (n-C18:0) (EC 4.1.1.65), no gene assigned.
- Acetyl-CoA + H2O + 2,3,4,5-Tetrahydrodipicolinate <-> N Acetyl L 2 amino 6 oxopimelate + CoA in the cytoplasm. apolipoprotein N acyl transferase (EC 2.3.1.-), encoded by Paeniclostridium_sordellii_W2948__.RAST.CDS.1894.
- ATP + CoA + Pimelate -> AMP + Pimeloyl-CoA + Diphosphate in the cytoplasm. 6-carboxyhexanoate-CoA ligase (EC 6.2.1.14), encoded by Paeniclostridium_sordellii_W2948__.RAST.CDS.774.
- 1,2-Diacyl-sn-glycerol (didodecanoyl, n-C12:0) + ATP -> ADP + H+ + 1,2-didodecanoyl-sn-glycerol 3-phosphate in the cytoplasm. diacylglycerol kinase (n-C12:0) (EC 2.7.1.107), encoded by Paeniclostridium_sordellii_W2948__.RAST.CDS.2510.
- 1,2-Diacyl-sn-glycerol (ditetradecanoyl, n-C14:0) + ATP -> ADP + H+ + 1,2-ditetradecanoyl-sn-glycerol 3-phosphate in the cytoplasm. diacylglycerol kinase (n-C14:0) (EC 2.7.1.107), encoded by Paeniclostridium_sordellii_W2948__.RAST.CDS.2510.
- 1,2-Diacyl-sn-glycerol (ditetradec-7-enoyl, n-C14:1) + ATP -> ADP + H+ + 1,2-ditetradec-7-enoyl-sn-glycerol 3-phosphate in the cytoplasm. diacylglycerol kinase (n-C14:1) (EC 2.7.1.107), encoded by Paeniclostridium_sordellii_W2948__.RAST.CDS.2510.
- 1,2-Diacyl-sn-glycerol (dihexadecanoyl, n-C16:0) + ATP -> ADP + H+ + 1,2-dihexadecanoyl-sn-glycerol 3-phosphate in the cytoplasm. diacylglycerol kinase (n-C16:0) (EC 2.7.1.107), encoded by Paeniclostridium_sordellii_W2948__.RAST.CDS.2510.
- 1,2-Diacyl-sn-glycerol (dihexadec-9-enoyl, n-C16:1) + ATP -> ADP + H+ + 1,2-dihexadec-9-enoyl-sn-glycerol 3-phosphate in the cytoplasm. diacylglycerol kinase (n-C16:1) (EC 2.7.1.107), encoded by Paeniclostridium_sordellii_W2948__.RAST.CDS.2510.
- 1,2-Diacyl-sn-glycerol (dioctadecanoyl, n-C18:0) + ATP -> ADP + H+ + 1,2-dioctadecanoyl-sn-glycerol 3-phosphate in the cytoplasm. diacylglycerol kinase (n-C18:0) (EC 2.7.1.107), encoded by Paeniclostridium_sordellii_W2948__.RAST.CDS.2510.
- 1,2-Diacyl-sn-glycerol (dioctadec-11-enoyl, n-C18:1) + ATP -> ADP + H+ + 1,2-dioctadec-11-enoyl-sn-glycerol 3-phosphate in the cytoplasm. diacylglycerol kinase (n-C18:1) (EC 2.7.1.107), encoded by Paeniclostridium_sordellii_W2948__.RAST.CDS.2510.
- 1,2-Dianteisoheptadecanoyl-sn-glycerol + ATP -> ADP + H+ + 1,2-dianteisoheptadecanoyl-sn-glycerol 3-phosphate (14-methyl-hexadecanoyl, anteiso-C17) in the cytoplasm. anteisoheptadecanoyl-Diacylglycerol kinase (EC 2.7.1.107), encoded by Paeniclostridium_sordellii_W2948__.RAST.CDS.2510.
- 1,2-Dianteisopentadecanoyl-sn-glycerol + ATP -> ADP + H+ + 1,2-dianteisopentadecanoyl-sn-glycerol 3-phosphate (12-methyl-tetradecanoyl, anteiso-C15) in the cytoplasm. anteisopentadecanoyl-Diacylglycerol kinase (EC 2.7.1.107), encoded by Paeniclostridium_sordellii_W2948__.RAST.CDS.2510.
- 1,2-Diisoheptadecanoyl-sn-glycerol + ATP -> ADP + H+ + 1,2-diisoheptadecanoyl-sn-glycerol 3-phosphate (15-methyl-hexadecanoyl, iso-C17) in the cytoplasm. isoheptadecanoyl-Diacylglycerol kinase (EC 2.7.1.107), encoded by Paeniclostridium_sordellii_W2948__.RAST.CDS.2510.
- 1,2-Diisohexadecanoyl-sn-glycerol + ATP -> ADP + H+ + 1,2-diisohexadecanoyl-sn-glycerol 3-phosphate (14-methyl-pentadecanoyl, iso-C16) in the cytoplasm. isohexadecanoyl-Diacylglycerol kinase (EC 2.7.1.107), encoded by Paeniclostridium_sordellii_W2948__.RAST.CDS.2510.
- 1,2-Diisopentadecanoyl-sn-glycerol + ATP -> ADP + H+ + 1,2-diisopentadecanoyl-sn-glycerol 3-phosphate (13-methyl-tetradecanoyl, iso-C15) in the cytoplasm. isopentadecanoyl-Diacylglycerol kinase (EC 2.7.1.107), encoded by Paeniclostridium_sordellii_W2948__.RAST.CDS.2510.
- 1,2-Diisotetradecanoyl-sn-glycerol + ATP -> ADP + H+ + 1,2-diisotetradecanoyl-sn-glycerol 3-phosphate (12-methyl-tridecanoyl, iso-C14) in the cytoplasm. isotetradecanoyl-Diacylglycerol kinase (EC 2.7.1.107), encoded by Paeniclostridium_sordellii_W2948__.RAST.CDS.2510.
- 1-Acyl-sn-glycero-3-phosphoethanolamine (n-C12:0) + H2O -> laurate + sn-Glycero-3-phosphoethanolamine + H+ in the cytoplasm. Lysophospholipase L1 (2-acylglycerophosphoethanolamine, n-C12:0) (EC 3.1.1.5), encoded by Paeniclostridium_sordellii_W2948__.RAST.CDS.520.
- 1-Acyl-sn-glycero-3-phosphoethanolamine (n-C14:0) + H2O -> sn-Glycero-3-phosphoethanolamine + H+ + tetradecanoate (n-C14:0) in the cytoplasm. Lysophospholipase L1 (2-acylglycerophosphoethanolamine, n-C14:0) (EC 3.1.1.5), encoded by Paeniclostridium_sordellii_W2948__.RAST.CDS.520.
- 1-Acyl-sn-glycero-3-phosphoethanolamine (n-C14:1) + H2O -> sn-Glycero-3-phosphoethanolamine + H+ + tetradecenoate (n-C14:1) in the cytoplasm. Lysophospholipase L1 (2-acylglycerophosphoethanolamine, n-C14:1) (EC 3.1.1.5), encoded by Paeniclostridium_sordellii_W2948__.RAST.CDS.520.
- 1-Acyl-sn-glycero-3-phosphoethanolamine (n-C16:0) + H2O -> sn-Glycero-3-phosphoethanolamine + H+ + Hexadecanoate (n-C16:0) in the cytoplasm. Lysophospholipase L1 (2-acylglycerophosphoethanolamine, n-C16:0) (EC 3.1.1.5), encoded by Paeniclostridium_sordellii_W2948__.RAST.CDS.520.
- 1-Acyl-sn-glycero-3-phosphoethanolamine (n-C16:1) + H2O -> sn-Glycero-3-phosphoethanolamine + H+ + Hexadecenoate (n-C16:1) in the cytoplasm. Lysophospholipase L1 (2-acylglycerophosphoethanolamine, n-C16:1) (EC 3.1.1.5), encoded by Paeniclostridium_sordellii_W2948__.RAST.CDS.520.
- 1-Acyl-sn-glycero-3-phosphoethanolamine (n-C18:0) + H2O -> sn-Glycero-3-phosphoethanolamine + H+ + octadecanoate (n-C18:0) in the cytoplasm. Lysophospholipase L1 (2-acylglycerophosphoethanolamine, n-C18:0) (EC 3.1.1.5), encoded by Paeniclostridium_sordellii_W2948__.RAST.CDS.520.
- 1-Acyl-sn-glycero-3-phosphoethanolamine (n-C18:1) + H2O -> sn-Glycero-3-phosphoethanolamine + H+ + octadecenoate (n-C18:1) in the cytoplasm. Lysophospholipase L1 (2-acylglycerophosphoethanolamine, n-C18:1) (EC 3.1.1.5), encoded by Paeniclostridium_sordellii_W2948__.RAST.CDS.520.
- 1-Acyl-sn-glycero-3-phosphoglycerol (n-C12:0) + H2O -> laurate + Glycerophosphoglycerol + H+ in the cytoplasm. Lysophospholipase L1 (2-acylglycerophosphoglycerol, n-C12:0) (EC 3.1.1.5), encoded by Paeniclostridium_sordellii_W2948__.RAST.CDS.520.
- 1-Acyl-sn-glycero-3-phosphoglycerol (n-C14:0) + H2O -> Glycerophosphoglycerol + H+ + tetradecanoate (n-C14:0) in the cytoplasm. Lysophospholipase L1 (2-acylglycerophosphoglycerol, n-C14:0) (EC 3.1.1.5), encoded by Paeniclostridium_sordellii_W2948__.RAST.CDS.520.
- 1-Acyl-sn-glycero-3-phosphoglycerol (n-C14:1) + H2O -> Glycerophosphoglycerol + H+ + tetradecenoate (n-C14:1) in the cytoplasm. Lysophospholipase L1 (2-acylglycerophosphoglycerol, n-C14:1) (EC 3.1.1.5), encoded by Paeniclostridium_sordellii_W2948__.RAST.CDS.520.
- 1-Acyl-sn-glycero-3-phosphoglycerol (n-C16:0) + H2O -> Glycerophosphoglycerol + H+ + Hexadecanoate (n-C16:0) in the cytoplasm. Lysophospholipase L1 (2-acylglycerophosphoglycerol, n-C16:0) (EC 3.1.1.5), encoded by Paeniclostridium_sordellii_W2948__.RAST.CDS.520.
- 1-Acyl-sn-glycero-3-phosphoglycerol (n-C16:1) + H2O -> Glycerophosphoglycerol + H+ + Hexadecenoate (n-C16:1) in the cytoplasm. Lysophospholipase L1 (2-acylglycerophosphoglycerol, n-C16:1) (EC 3.1.1.5), encoded by Paeniclostridium_sordellii_W2948__.RAST.CDS.520.
- 1-Acyl-sn-glycero-3-phosphoglycerol (n-C18:0) + H2O -> Glycerophosphoglycerol + H+ + octadecanoate (n-C18:0) in the cytoplasm. Lysophospholipase L1 (2-acylglycerophosphoglycerol, n-C18:0) (EC 3.1.1.5), encoded by Paeniclostridium_sordellii_W2948__.RAST.CDS.520.
- 1-Acyl-sn-glycero-3-phosphoglycerol (n-C18:1) + H2O -> Glycerophosphoglycerol + H+ + octadecenoate (n-C18:1) in the cytoplasm. Lysophospholipase L1 (2-acylglycerophosphoglycerol, n-C18:1) (EC 3.1.1.5), encoded by Paeniclostridium_sordellii_W2948__.RAST.CDS.520.
- 2-dodecanoyl-sn-glycerol 3-phosphate + H2O -> laurate + Glycerol 3-phosphate + 2 H+ in the cytoplasm. Lysophospholipase L2 (2-acylglycerophosphotidate, n-C12:0) (EC 3.1.1.5), encoded by Paeniclostridium_sordellii_W2948__.RAST.CDS.520.
- 2-tetradecanoyl-sn-glycerol 3-phosphate + H2O -> Glycerol 3-phosphate + 2 H+ + tetradecanoate (n-C14:0) in the cytoplasm. Lysophospholipase L2 (2-acylglycerophosphotidate, n-C14:0) (EC 3.1.1.5), encoded by Paeniclostridium_sordellii_W2948__.RAST.CDS.520.
- 2-tetradec-7-enoyl-sn-glycerol 3-phosphate + H2O -> Glycerol 3-phosphate + 2 H+ + tetradecenoate (n-C14:1) in the cytoplasm. Lysophospholipase L2 (2-acylglycerophosphotidate, n-C14:1) (EC 3.1.1.5), encoded by Paeniclostridium_sordellii_W2948__.RAST.CDS.520.
- 2-hexadecanoyl-sn-glycerol 3-phosphate + H2O -> Glycerol 3-phosphate + 2 H+ + Hexadecanoate (n-C16:0) in the cytoplasm. Lysophospholipase L2 (2-acylglycerophosphotidate, n-C16:0) (EC 3.1.1.5), encoded by Paeniclostridium_sordellii_W2948__.RAST.CDS.520.
- 2-hexadec-9-enoyl-sn-glycerol 3-phosphate + H2O -> Glycerol 3-phosphate + 2 H+ + Hexadecenoate (n-C16:1) in the cytoplasm. Lysophospholipase L2 (2-acylglycerophosphotidate, n-C16:1) (EC 3.1.1.5), encoded by Paeniclostridium_sordellii_W2948__.RAST.CDS.520.
- 2-octadecanoyl-sn-glycerol 3-phosphate + H2O -> Glycerol 3-phosphate + 2 H+ + octadecanoate (n-C18:0) in the cytoplasm. Lysophospholipase L2 (2-acylglycerophosphotidate, n-C18:0) (EC 3.1.1.5), encoded by Paeniclostridium_sordellii_W2948__.RAST.CDS.520.
- 2-octadec-11-enoyl-sn-glycerol 3-phosphate + H2O -> Glycerol 3-phosphate + 2 H+ + octadecenoate (n-C18:1) in the cytoplasm. Lysophospholipase L2 (2-acylglycerophosphotidate, n-C18:1) (EC 3.1.1.5), encoded by Paeniclostridium_sordellii_W2948__.RAST.CDS.520.
- 2-Acyl-sn-glycero-3-phosphoethanolamine (n-C12:0) + H2O -> laurate + sn-Glycero-3-phosphoethanolamine + H+ in the cytoplasm. Lysophospholipase L2 (2-acylglycerophosphoethanolamine, n-C12:0) (EC 3.1.1.5), encoded by Paeniclostridium_sordellii_W2948__.RAST.CDS.520.
- 2-Acyl-sn-glycero-3-phosphoethanolamine (n-C14:0) + H2O -> sn-Glycero-3-phosphoethanolamine + H+ + tetradecanoate (n-C14:0) in the cytoplasm. Lysophospholipase L2 (2-acylglycerophosphoethanolamine, n-C14:0) (EC 3.1.1.5), encoded by Paeniclostridium_sordellii_W2948__.RAST.CDS.520.
- 2-Acyl-sn-glycero-3-phosphoethanolamine (n-C14:1) + H2O -> sn-Glycero-3-phosphoethanolamine + H+ + tetradecenoate (n-C14:1) in the cytoplasm. Lysophospholipase L2 (2-acylglycerophosphoethanolamine, n-C14:1) (EC 3.1.1.5), encoded by Paeniclostridium_sordellii_W2948__.RAST.CDS.520.
- 2-Acyl-sn-glycero-3-phosphoethanolamine (n-C16:0) + H2O -> sn-Glycero-3-phosphoethanolamine + H+ + Hexadecanoate (n-C16:0) in the cytoplasm. Lysophospholipase L2 (2-acylglycerophosphoethanolamine, n-C16:0) (EC 3.1.1.5), encoded by Paeniclostridium_sordellii_W2948__.RAST.CDS.520.
- 2-Acyl-sn-glycero-3-phosphoethanolamine (n-C16:1) + H2O -> sn-Glycero-3-phosphoethanolamine + H+ + Hexadecenoate (n-C16:1) in the cytoplasm. Lysophospholipase L2 (2-acylglycerophosphoethanolamine, n-C16:1) (EC 3.1.1.5), encoded by Paeniclostridium_sordellii_W2948__.RAST.CDS.520.
- 2-Acyl-sn-glycero-3-phosphoethanolamine (n-C18:0) + H2O -> sn-Glycero-3-phosphoethanolamine + H+ + octadecanoate (n-C18:0) in the cytoplasm. Lysophospholipase L2 (2-acylglycerophosphoethanolamine, n-C18:0) (EC 3.1.1.5), encoded by Paeniclostridium_sordellii_W2948__.RAST.CDS.520.
- 2-Acyl-sn-glycero-3-phosphoethanolamine (n-C18:1) + H2O -> sn-Glycero-3-phosphoethanolamine + H+ + octadecenoate (n-C18:1) in the cytoplasm. Lysophospholipase L2 (2-acylglycerophosphoethanolamine, n-C18:1) (EC 3.1.1.5), encoded by Paeniclostridium_sordellii_W2948__.RAST.CDS.520.
- 2-Acyl-sn-glycero-3-phosphoglycerol (n-C12:0) + H2O -> laurate + Glycerophosphoglycerol + H+ in the cytoplasm. Lysophospholipase L2 (2-acylglycerophosphoglycerol, n-C12:0) (EC 3.1.1.5), encoded by Paeniclostridium_sordellii_W2948__.RAST.CDS.520.
- 2-Acyl-sn-glycero-3-phosphoglycerol (n-C14:0) + H2O -> Glycerophosphoglycerol + H+ + tetradecanoate (n-C14:0) in the cytoplasm. Lysophospholipase L2 (2-acylglycerophosphoglycerol, n-C14:0) (EC 3.1.1.5), encoded by Paeniclostridium_sordellii_W2948__.RAST.CDS.520.
- 2-Acyl-sn-glycero-3-phosphoglycerol (n-C14:1) + H2O -> Glycerophosphoglycerol + H+ + tetradecenoate (n-C14:1) in the cytoplasm. Lysophospholipase L2 (2-acylglycerophosphoglycerol, n-C14:1) (EC 3.1.1.5), encoded by Paeniclostridium_sordellii_W2948__.RAST.CDS.520.
- 2-Acyl-sn-glycero-3-phosphoglycerol (n-C16:0) + H2O -> Glycerophosphoglycerol + H+ + Hexadecanoate (n-C16:0) in the cytoplasm. Lysophospholipase L2 (2-acylglycerophosphoglycerol, n-C16:0) (EC 3.1.1.5), encoded by Paeniclostridium_sordellii_W2948__.RAST.CDS.520.
- 2-Acyl-sn-glycero-3-phosphoglycerol (n-C16:1) + H2O -> Glycerophosphoglycerol + H+ + Hexadecenoate (n-C16:1) in the cytoplasm. Lysophospholipase L2 (2-acylglycerophosphoglycerol, n-C16:1) (EC 3.1.1.5), encoded by Paeniclostridium_sordellii_W2948__.RAST.CDS.520.
- 2-Acyl-sn-glycero-3-phosphoglycerol (n-C18:0) + H2O -> Glycerophosphoglycerol + H+ + octadecanoate (n-C18:0) in the cytoplasm. Lysophospholipase L2 (2-acylglycerophosphoglycerol, n-C18:0) (EC 3.1.1.5), encoded by Paeniclostridium_sordellii_W2948__.RAST.CDS.520.
- 2-Acyl-sn-glycero-3-phosphoglycerol (n-C18:1) + H2O -> Glycerophosphoglycerol + H+ + octadecenoate (n-C18:1) in the cytoplasm. Lysophospholipase L2 (2-acylglycerophosphoglycerol, n-C18:1) (EC 3.1.1.5), encoded by Paeniclostridium_sordellii_W2948__.RAST.CDS.520.